Isopentenyl diphosphate biosynthesis via mevalonate pathway in Bicyclus anynana

Class: Isoprenoid biosynthesis. Proteins placed by automatic annotation (unreviewed entries).

Other members. Genes: LOC112044422 (A0A6J1MLL4)
